One subsystem of EMBL GEMs Prevotella paludivivens DSM 17968 JCM 13650, a genome-scale metabolic model of Prevotella paludivivens DSM 17968 JCM 13650: 22 reactions and 23 genes.
The model file names no subsystems; reactions are grouped by the subsystem or pathway that their identifiers have in BiGG, VMH, KEGG or MetaCyc, so a group may be only a fragment of its pathway.

1. Adenylosuccinate synthase, EC 6.3.4.4
   L-Aspartate + GTP + IMP → N6-(1,2-Dicarboxyethyl)-AMP + GDP + 2 H+ + Phosphate  (cytosol)
   Genes: WP_018464607.1

2. Adenylsuccinate lyase, EC 4.3.2.2
   N6-(1,2-Dicarboxyethyl)-AMP ⇌ AMP + Fumarate  (cytosol)
   Genes: WP_018464885.1

3. Adenylosuccinate lyase, EC 4.3.2.2
   (S)-2-[5-Amino-1-(5-phospho-D-ribosyl)imidazole-4-carboxamido]succinate ⇌ 5-Amino-1-(5-Phospho-D-ribosyl)imidazole-4-carboxamide + Fumarate  (cytosol)
   Genes: WP_018464885.1

4. Phosphoribosylaminoimidazolecarboxamide formyltransferase, EC 2.1.2.3
   10-Formyltetrahydrofolate + 5-Amino-1-(5-Phospho-D-ribosyl)imidazole-4-carboxamide ⇌ 5-Formamido-1-(5-phospho-D-ribosyl)imidazole-4-carboxamide + 5,6,7,8-Tetrahydrofolate  (cytosol)
   Genes: WP_018462790.1 or WP_018464834.1

5. IMP cyclohydrolase, EC 3.5.4.10
   H2O + IMP ⇌ 5-Formamido-1-(5-phospho-D-ribosyl)imidazole-4-carboxamide  (cytosol)
   Genes: WP_018462790.1 or WP_018464834.1

6. Phosphoribosylglycinamide formyltransferase, EC 2.1.2.2
   10-Formyltetrahydrofolate + N1-(5-Phospho-D-ribosyl)glycinamide ⇌ N2-Formyl-N1-(5-phospho-D-ribosyl)glycinamide + H+ + 5,6,7,8-Tetrahydrofolate  (cytosol)
   Genes: WP_018462636.1 or WP_018463311.1

7. Phosphoribosylformylglycinamidine synthase, EC 6.3.5.3
   ATP + N2-Formyl-N1-(5-phospho-D-ribosyl)glycinamide + L-Glutamine + H2O → ADP + 2-(Formamido)-N1-(5-phospho-D-ribosyl)acetamidine + L-Glutamate + H+ + Phosphate  (cytosol)
   Genes: WP_018462769.1

8. Phosphoribosylaminoimidazole synthase, EC 6.3.3.1
   ATP + 2-(Formamido)-N1-(5-phospho-D-ribosyl)acetamidine → ADP + 5-amino-1-(5-phospho-D-ribosyl)imidazole + 2 H+ + Phosphate  (cytosol)
   Genes: WP_018462216.1

9. Aspartate carbamoyltransferase, EC 2.1.3.2
   L-Aspartate + Carbamoyl phosphate → N-Carbamoyl-L-aspartate + H+ + Phosphate  (cytosol)
   Genes: WP_018462320.1 or WP_018464770.1 or (WP_018462320.1 and WP_018462321.1)

10. Dihydroorotase, EC 3.5.2.3
   (S)-Dihydroorotate + H2O ⇌ N-Carbamoyl-L-aspartate + H+  (cytosol)
   Genes: WP_018463647.1 or WP_018464770.1

11. CTP synthase (glutamine), EC 6.3.4.2
   ATP + L-Glutamine + H2O + UTP → ADP + CTP + L-Glutamate + 2 H+ + Phosphate  (cytosol)
   Genes: WP_018463292.1

12. Dihydroorotic acid (menaquinone-8)
   (S)-Dihydroorotate + Menaquinone 8 → Menaquinol 8 + Orotate  (cytosol)
   Genes: WP_018462584.1 and WP_018462585.1

13. Orotate phosphoribosyltransferase, EC 2.4.2.10
   Orotidine 5'-phosphate + Diphosphate ⇌ Orotate + 5-Phospho-alpha-D-ribose 1-diphosphate  (cytosol)
   Genes: WP_018464113.1

14. Glutamine phosphoribosyldiphosphate amidotransferase, EC 2.4.2.14
   L-Glutamine + H2O + 5-Phospho-alpha-D-ribose 1-diphosphate → L-Glutamate + Diphosphate + 5-Phospho-beta-D-ribosylamine  (cytosol)
   Genes: WP_018464768.1

15. Phosphoribosylglycinamide synthase, EC 6.3.4.13
   ATP + Glycine + 5-Phospho-beta-D-ribosylamine ⇌ ADP + N1-(5-Phospho-D-ribosyl)glycinamide + H+ + Phosphate  (cytosol)
   Genes: WP_018463786.1

16. GAR transformylase-T, EC 2.1.2.-
   ATP + Formate + N1-(5-Phospho-D-ribosyl)glycinamide → ADP + N2-Formyl-N1-(5-phospho-D-ribosyl)glycinamide + H+ + Phosphate  (cytosol)
   Genes: WP_018462636.1

17. IMP dehydrogenase, EC 1.1.1.205
   H2O + IMP + NAD+ → H+ + NADH + Xanthosine 5'-phosphate  (cytosol)
   Genes: WP_018464892.1

18. GMP synthase, EC 6.3.5.2
   ATP + Ammonium + Xanthosine 5'-phosphate → AMP + GMP + 2 H+ + Diphosphate  (cytosol)
   Genes: WP_018463752.1

19. Guanylate kinase  GMPdATP, EC 2.7.4.8
   DATP + GMP ⇌ DADP + GDP  (cytosol)
   Genes: WP_018464385.1

20. GMP synthase, EC 6.3.5.2
   ATP + L-Glutamine + H2O + Xanthosine 5'-phosphate → AMP + L-Glutamate + GMP + 2 H+ + Diphosphate  (cytosol)
   Genes: WP_018463752.1

21. Orotidine-5'-phosphate decarboxylase, EC 4.1.1.23
   H+ + Orotidine 5'-phosphate → CO2 + UMP  (cytosol)
   Genes: WP_018462214.1

22. Phosphoribosylaminoimidazolesuccinocarboxamide synthase, EC 6.3.2.6
   5-amino-1-(5-phospho-D-ribosyl)imidazole-4-carboxylate + L-Aspartate + ATP → (S)-2-[5-Amino-1-(5-phospho-D-ribosyl)imidazole-4-carboxamido]succinate + ADP + H+ + Phosphate  (cytosol)
   Genes: WP_018462219.1

Subsystem: Purine and Pyrimidine Biosynthesis